Valine, leucine and isoleucine degradation - Tepidanaerobacter acetatoxydans Re1
KEGG pathway tep00280
Organism: Tepidanaerobacter acetatoxydans Re1 (Prokaryotes > Bacteria > Clostridia > Tepidanaerobacter)
Genes are placed on KEGG's reference pathway by orthology. The organism may not use every step.
Only part of this genome's gene assignments is listed here.
Class: Metabolism > Amino acid metabolism

[Propanoyl-CoA metabolism, propanoyl-CoA => succinyl-CoA (module M00741, partly present)]
(1) Propanoyl-CoA => (S)-Methylmalonyl-CoA. Reaction R01859.
(2) (S)-Methylmalonyl-CoA <=> (R)-Methylmalonyl-CoA. (R)-Methylmalonyl-CoA <=> (S)-Methylmalonyl-CoA (R02765, EC 5.1.99.1). Catalysed by methylmalonyl-CoA/ethylmalonyl-CoA epimerase: TepRe1_1308.
(3) (R)-Methylmalonyl-CoA <=> Succinyl-CoA (R00833, EC 5.4.99.2). Catalysed by methylmalonyl-CoA mutase, N-terminal domain: TepRe1_1305; methylmalonyl-CoA mutase, C-terminal domain: TepRe1_1306.

[Further reactions]
* L-Leucine <=> 4-Methyl-2-oxopentanoate. L-Leucine + 2-Oxoglutarate <=> 4-Methyl-2-oxopentanoate + L-Glutamate (R01090, EC 2.6.1.42). Catalysed by branched-chain amino acid aminotransferase: TepRe1_1935.
* Enzyme N6-(dihydrolipoyl)lysine => Enzyme N6-(lipoyl)lysine. Enzyme N6-(dihydrolipoyl)lysine + NAD+ <=> Enzyme N6-(lipoyl)lysine + NADH + H+ (R07618, EC 1.8.1.4). Catalysed by dihydrolipoyl dehydrogenase: TepRe1_0308, TepRe1_0556, TepRe1_0645.
* (S)-Methylmalonate semialdehyde => Methylmalonate. (S)-Methylmalonate semialdehyde + NAD+ + H2O <=> Methylmalonate + NADH + H+ (R03869, EC 1.2.1.3). Catalysed by aldehyde dehydrogenase (NAD+): TepRe1_0132.
* L-Valine <=> 3-Methyl-2-oxobutanoic acid. L-Valine + 2-Oxoglutarate <=> 3-Methyl-2-oxobutanoic acid + L-Glutamate (R01214, EC 2.6.1.42). Catalysed by branched-chain amino acid aminotransferase: TepRe1_1935.
* L-Isoleucine <=> (S)-3-Methyl-2-oxopentanoic acid. L-Isoleucine + 2-Oxoglutarate <=> (S)-3-Methyl-2-oxopentanoic acid + L-Glutamate (R02199, EC 2.6.1.42). Catalysed by branched-chain amino acid aminotransferase: TepRe1_1935.
